Lysine metabolism in Acetobacter ghanensis LMG 23848T
Subsystem of EMBL GEMs Acetobacter ghanensis LMG 23848T, a genome-scale metabolic model of Acetobacter ghanensis LMG 23848T. It holds 6 reactions and 5 genes.
The model file names no subsystems; reactions are grouped by the subsystem or pathway that their identifiers have in BiGG, VMH, KEGG or MetaCyc, so a group may be only a fragment of its pathway.

- L-Lysine + O2 → CO2 + H+ + H2O + 5-Aminopentanamide in the cytosol. Lysine oxygenase (EC 1.13.12.2), no gene assigned.
- H2O + 5-Aminopentanamide → 5-Aminopentanoate + Ammonia in the cytosol. APENTAMAH (EC 3.5.1.30), encoded by WP_059023962.1.
- 2-Oxoglutarate + 5-Aminopentanoate ⇌ L-Glutamate + 5-Oxopentanoate in the cytosol. 5-aminopentanoate:2-oxoglutarate aminotransferase (EC 2.6.1.48), encoded by WP_059022642.1.
- H2O + NAD+ + 5-Oxopentanoate → 2 H+ + NADH + Glutarate in the cytosol. Glutarate-semialdehyde:NAD+ oxidoreductase (EC 1.2.1.20), encoded by WP_059022939.1 or WP_059023736.1 or WP_083503665.1.
- ATP + CoA + Glutarate → ADP + Phosphate + Glutaryl-CoA in the cytosol. Glutaryl-CoA synthetase (EC 6.2.1.6), no gene assigned.
- FAD + H+ + Glutaryl-CoA → Crotonoyl-CoA + CO2 + FADH2 in the cytosol. Glutaryl-CoA dehydrogenase (citosol) (EC 1.3.99.7), no gene assigned.